L-phenylalanine degradation in Saccoglossus kowalevskii

Class: Amino-acid degradation. Proteins placed by automatic annotation (unreviewed entries).

Sub-pathway: acetoacetate and fumarate from L-phenylalanine
Step 1 of 6: phenylalanine 4-monooxygenase (EC 1.14.16.1). Genes: D1LXB2
  (6R)-L-erythro-5,6,7,8-tetrahydrobiopterin + L-phenylalanine + O2 = (4aS,6R)-4a-hydroxy-L-erythro-5,6,7,8-tetrahydrobiopterin + L-tyrosine [RHEA:20273]
